Organism: Acetitomaculum ruminis DSM 5522. Proteins placed by automatic annotation (unreviewed entries).

Member: phosphate propanoyltransferase (EC 2.3.1.222). Genes: SAMN05216249_11751 (A0A1I0ZUZ0)
  propanoyl-CoA + phosphate = propanoyl phosphate + CoA [RHEA:28046]

Pathway: 1,2-propanediol degradation (polyol metabolism) in Acetitomaculum ruminis DSM 5522.
